One subsystem of Gut microbiome atlas model msp_1128, a genome-scale metabolic model of unclassified Agathobaculum (metagenomic species pangenome msp_1128): 3 reactions.
The model file names no subsystems; reactions are grouped by the subsystem or pathway that their identifiers have in BiGG, VMH, KEGG or MetaCyc, so a group may be only a fragment of its pathway.

1. rxn07679, EC 4.2.1.17, 4.2.1.74
   H2O + trans-2-Enoyl-OPC8-CoA => 3-Hydroxy-OPC8-CoA  (cytosol)

2. rxn07683, EC 4.2.1.17, 4.2.1.74
   H2O + trans-2-Enoyl-OPC6-CoA => 3-Hydroxy-OPC6-CoA  (cytosol)

3. rxn07687, EC 4.2.1.17, 4.2.1.74
   H2O + trans-2-Enoyl-OPC4-CoA => 3-Hydroxy-OPC4-CoA  (cytosol)

Subsystem: alpha-Linolenic acid metabolism